NAD biosynthesis in Candidatus Nitrosacidococcus tergens

Genome GCF_902810445.1 (Gammaproteobacteria); 6 of 9 orthologous groups present.

- NadB, Aspartate oxidase (COG0029; EC 1.4.3.16): NSCAC_RS06155 (WP_197743958.1, 540 aa)
  L-aspartate + O2 = iminosuccinate + H2O2
- NadA, Quinolinate synthase (COG0379; EC 2.5.1.72): NSCAC_RS00455 (WP_232085936.1, 369 aa)
  iminosuccinate + dihydroxyacetone phosphate = quinolinate + phosphate + 2 H2O + H(+)
- NadC, Nicotinate-nucleotide pyrophosphorylase (COG0157; EC 2.4.2.19): NSCAC_RS03930 (WP_197745107.1, 281 aa)
  nicotinate beta-D-ribonucleotide + CO2 + diphosphate = quinolinate + 5-phospho-alpha-D-ribose 1-diphosphate + 2 H(+)
- NadD, Nicotinate mononucleotide adenylyltransferase (COG1057; EC 2.7.7.18): NSCAC_RS07415 (WP_197744177.1, 220 aa)
  nicotinate beta-D-ribonucleotide + ATP + H(+) = deamido-NAD(+) + diphosphate
- NadE, NAD+ synthase (COG0171; EC 6.3.1.5): NSCAC_RS07075 (WP_197744119.1, 677 aa)
  deamido-NAD(+) + NH4(+) + ATP = AMP + diphosphate + NAD(+) + H(+)
- PncC, Nicotinamide mononucleotide deamidase (COG1546; EC 3.5.1.42): NSCAC_RS05405 (WP_197743831.1, 160 aa)
  beta-nicotinamide D-ribonucleotide + H2O = nicotinate beta-D-ribonucleotide + NH4(+)
Not found in this genome: PncB (COG1488), NadR (COG1056), NadR3 (COG3172)
